Organism: Medicago truncatula
Source: MapMan bin assignment (PLAZA 5.0)

Genes assigned to this bin (1):
- Medtr8g023445

MapMan bin: RNA biosynthesis > DNA-dependent RNA polymerase (Pol) complexes > Pol III catalytic components > subunit 2
Identifier: 15.1.3.2
Parent bin: RNA biosynthesis > DNA-dependent RNA polymerase (Pol) complexes > Pol III catalytic components
